Organism: Cryptotermes secundus. Proteins placed by automatic annotation (unreviewed entries).

Sub-pathway: myo-inositol from D-glucose 6-phosphate
Step 1 of 2: inositol-3-phosphate synthase (EC 5.5.1.4). Genes: B7P43_G05978 (A0A2J7RJU5)
  D-glucose 6-phosphate = 1D-myo-inositol 3-phosphate [RHEA:10716]
Step 2 of 2: inositol-phosphate phosphatase (EC 3.1.3.25). Genes: IMPA1 (B7P43_G17277, A0A2J7R080)
  a myo-inositol phosphate + H2O = myo-inositol + phosphate [RHEA:24056]

Pathway: myo-inositol biosynthesis (polyol metabolism) in Cryptotermes secundus.
